angiotensin II signaling pathway via AT1 receptor
Canis lupus familiaris, Rat Genome Database Pathway Ontology annotations

Angiotensin II signaling through the angiotensin type 1 receptor (AT1) activates downstream signaling pathways and elicits a broad range of physiological responses. It is involved in the regulation of blood pressure and volume, water and electrolyte balance and exerts a potent vasoconstrictive effect.

Identifier: PW:0000527
Parent terms: is a angiotensin II signaling pathway
Evidence codes: ISO sequence orthology

Genes annotated directly (15):
- AGT (angiotensinogen): ISO PMID:16141358
- AGTR1 (angiotensin II receptor type 1): ISO PMID:10977869
- AGTRAP (angiotensin II receptor associated protein): ISO PMID:17875818
- ARAP1 (ArfGAP with RhoGAP domain, ankyrin repeat and PH domain 1): ISO PMID:14559250
- ARRB1 (arrestin beta 1): ISO PMID:16304060
- ARRB2 (arrestin beta 2): ISO PMID:16304060
- GNA11 (G protein subunit alpha 11): ISO PMID:16141358
- GNAQ (G protein subunit alpha q): ISO PMID:16141358
- GRK2 (G protein-coupled receptor kinase 2): ISO PMID:16304060
- GRK3 (G protein-coupled receptor kinase 3): ISO PMID:16304060
- GRK5 (G protein-coupled receptor kinase 5): ISO PMID:16304060
- GRK6 (G protein-coupled receptor kinase 6): ISO PMID:16304060
- JAK2 (Janus kinase 2): ISO PMID:9287353
- RGS2 (regulator of G protein signaling 2): ISO PMID:12588881
- TYK2 (tyrosine kinase 2): ISO PMID:9314843
